One subsystem of EMBL GEMs Algoriphagus faecimaris DSM 23095, a genome-scale metabolic model of Algoriphagus faecimaris DSM 23095: 4 reactions and 4 genes.
The model file names no subsystems; reactions are grouped by the subsystem or pathway that their identifiers have in BiGG, VMH, KEGG or MetaCyc, so a group may be only a fragment of its pathway.

1. Adenylate kinase (Inorganic triphosphate), EC 2.7.4.3
   AMP + Inorganic triphosphate ⇌ ADP + Diphosphate  (cytosol)
   Genes: WP_087937817.1

2. CMP deaminase, EC 3.5.4.12
   CMP + H+ + H2O → Ammonium + UMP  (cytosol)
   Genes: WP_087939840.1

3. CTP synthase  NH3, EC 6.3.4.2
   ATP + Ammonium + UTP → ADP + CTP + 2 H+ + Phosphate  (cytosol)
   Genes: WP_087939410.1

4. 5-Methylcytosine aminohydrolase, EC 3.5.4.1
   H+ + H2O + 5-Methylcytosine ⇌ Ammonium + Thymine  (cytosol)
   Genes: WP_087939612.1

Subsystem: Nucleotide Metabolism